Organism: Allium sativum
Source: MapMan bin assignment (PLAZA 5.0)

Genes assigned to this bin (3):
- Asa6G05292
- Asa2G06783
- Asa5G01604

MapMan bin: Lipid metabolism > phytosterol biosynthesis > phytosterol esterification > acyl-CoA:cholesterol acyltransferase
Identifier: 5.5.4.2
Parent bin: Lipid metabolism > phytosterol biosynthesis > phytosterol esterification
